# Phytohormone action > auxin > conjugation and degradation

Organism: Acer truncatum
Source: MapMan bin assignment (PLAZA 5.0)

Phytohormone action > auxin > conjugation and degradation > indole-3-acetic acid-amido synthetase (6):
Atru.chr2.3117, Atru.chr2.3126, Atru.chr3.222, Atru.chr3.233, Atru.chr5.2439, Atru.chr6.3103

Phytohormone action > auxin > conjugation and degradation > indole-3-acetic acid carboxyl methyltransferase (MES17) (1):
Atru.chr12.189

Phytohormone action > auxin > conjugation and degradation > SAM dependent carboxyl methyltransferase (IAMT1) (2):
- Atru.chr2.3554
- Atru.chr2.3535

Phytohormone action > auxin > conjugation and degradation > indole-3-acetic acid dioxygenase (1):
Atru.chr3.4

Identifier: 11.2.3
Parent bin: Phytohormone action > auxin
Child terms with annotated genes: Phytohormone action > auxin > conjugation and degradation > indole-3-acetic acid-amido synthetase (6); Phytohormone action > auxin > conjugation and degradation > indole-3-acetic acid carboxyl methyltransferase (MES17) (1); Phytohormone action > auxin > conjugation and degradation > SAM dependent carboxyl methyltransferase (IAMT1) (2); Phytohormone action > auxin > conjugation and degradation > indole-3-acetic acid dioxygenase (1)
